RNA processing > RNA 3'-end processing > mRNA polyadenylation > Cleavage Stimulatory Factor (CstF) complex > component CstF64/Rna15
Vanilla planifolia, MapMan bin assignment (PLAZA 5.0)

Identifier: 16.3.1.3.2
Parent bin: RNA processing > RNA 3'-end processing > mRNA polyadenylation > Cleavage Stimulatory Factor (CstF) complex

Genes assigned to this bin (2):
- HPP92_019129
- HPP92_019141
